ABC transporters - Hungateiclostridiaceae bacterium KB18
KEGG pathway ruk02010
Organism: Hungateiclostridiaceae bacterium KB18 (Prokaryotes > Bacteria > Clostridia > unclassified Oscillospiraceae)
Projected from a reference pathway through KEGG orthologs, so not all of it need apply to this organism.
Class: Environmental Information Processing > Membrane transport

The ATP-binding cassette (ABC) transporters form one of the largest known protein families, and are widespread in bacteria, archaea, and eukaryotes. They couple ATP hydrolysis to active transport of a wide variety of substrates such as ions, sugars, lipids, sterols, peptides, proteins, and drugs. The structure of a prokaryotic ABC transporter usually consists of three components; typically two integral membrane proteins each having six transmembrane segments, two peripheral proteins that bind and hydrolyze ATP, and a periplasmic (or lipoprotein) substrate-binding protein. Many of the genes for the three components form operons as in fact observed in many bacterial and archaeal genomes. On the other hand, in a typical eukaryotic ABC transporter, the membrane spanning protein and the ATP-binding protein are fused, forming a multi-domain protein with the membrane-spanning domain (MSD) and the nucleotide-binding domain (NBD).

Interactions and regulation (reference wiring, genes placed by orthology):
- Orthophosphate is linked to the complex of A4V00_15895 [pstB] + A4V00_15890 [pstA] + A4V00_15885 [pstC] + A4V00_15880 [pstS] (relation type not given).
- Bacitracin is linked to the complex of A4V00_05165 [bcrA] + A4V00_05160 [bcrB]/A4V00_05170 [bcrB]/A4V00_05155 [bcrB] (relation type not given).
- Spermidine/Putrescine is linked to the complex of A4V00_14110 [potA] + A4V00_14115 [potB] + A4V00_14120 [potC] + A4V00_14125 [potD] (relation type not given).
- L-Arginine/L-Lysine/L-Histidine is linked to the complex of A4V00_14395 [artP] + A4V00_14400 [artQ] + A4V00_14405 [artR] (relation type not given).
- Maltose/Maltodextrin is linked to A4V00_02270 [msmX] (relation type not given).
- Galactose oligosaccharide/Cyclomaltodextrin/Maltodextrin is linked to the complex of A4V00_02270 [msmX] + A4V00_14020 [cycB] (relation type not given).
- Bacitracin is linked to the complex of A4V00_13555 [braD] + A4V00_13550 [braE] (relation type not given).
- Melibiose/Raffinose/Isomaltotriose is linked to the complex of A4V00_02270 [msmX] + A4V00_00400 [msmE] (relation type not given).
- Mannitol/D-Sorbitol is linked to A4V00_02270 [msmX] (relation type not given).
- Sucrose/Maltose/alpha,alpha-Trehalose is linked to A4V00_02270 [msmX] (relation type not given).
- Aldotetraouronic acid is linked to the complex of A4V00_00275 [lplC] group (A4V00_00275 [lplC], A4V00_00320 [lplC], A4V00_00925 [lplC], A4V00_00965 [lplC], A4V00_01210 [lplC], A4V00_03545 [lplC], A4V00_03880 [lplC], A4V00_16390 [lplC], A4V00_16450 [lplC], A4V00_16855 [lplC], A4V00_12275 [lplC], A4V00_12325 [lplC], A4V00_12565 [lplC], A4V00_12815 [lplC], A4V00_17630 [lplC], A4V00_16120 [lplC], A4V00_00910 [lplC], A4V00_18545 [lplC]) + A4V00_00280 [lplB] group (A4V00_00280 [lplB], A4V00_00315 [lplB], A4V00_00915 [lplB], A4V00_00930 [lplB], A4V00_00970 [lplB], A4V00_01215 [lplB], A4V00_03550 [lplB], A4V00_03875 [lplB], A4V00_16385 [lplB], A4V00_16445 [lplB], A4V00_16850 [lplB], A4V00_12270 [lplB], A4V00_12320 [lplB], A4V00_12560 [lplB], A4V00_12810 [lplB], A4V00_17625 [lplB], A4V00_18550 [lplB], A4V00_16115 [lplB]) + A4V00_00270 [lplA] group (A4V00_00270 [lplA], A4V00_00325 [lplA], A4V00_00905 [lplA], A4V00_00940 [lplA], A4V00_00960 [lplA], A4V00_01220 [lplA], A4V00_01470 [lplA], A4V00_03885 [lplA], A4V00_16860 [lplA], A4V00_16440 [lplA], A4V00_12265 [lplA], A4V00_12330 [lplA], A4V00_12555 [lplA], A4V00_12820 [lplA], A4V00_17640 [lplA], A4V00_18540 [lplA], A4V00_16110 [lplA], A4V00_16380 [lplA], A4V00_03540 [lplA]) (relation type not given).
- Oligopeptide is linked to the complex of A4V00_05990 [oppF] + A4V00_05995 [oppD] + A4V00_06000 [oppC] + A4V00_06005 [oppB] + A4V00_06010 [oppA] (relation type not given).
- Cellobiose is linked to A4V00_02270 [msmX] (relation type not given).
- alpha-1,5-L-Arabinobiose/alpha-1,5-L-Arabinotriose/alpha-1,5-L-Arabinotetraose is linked to A4V00_02270 [msmX] (relation type not given).
- Chitobiose is linked to A4V00_02270 [msmX] (relation type not given).
- Coelichelin/Fe-enterobactin is linked to the complex of A4V00_07700 [fagD] + A4V00_07705 [fepD] + A4V00_07710 [fepG] (relation type not given).
- D-Glucose/D-Mannose is linked to A4V00_02270 [msmX] (relation type not given).
- AI-2/D-Ribose/D-Xylose is linked to the complex of A4V00_15250 [rbsA] + A4V00_15255 [rbsC] + A4V00_15245 [rbsB] (relation type not given).
- Biotin is linked to A4V00_01060 [bioY] (relation type not given).
- Biotin is linked to the complex of A4V00_10845 [ecfT] + A4V00_10815 [ecfA1] + A4V00_01060 [bioY] + A4V00_10840 [ecfA2] (relation type not given).

Genes:
- A4V00_14125: spermidine/putrescine ABC transporter substrate-binding protein [K11069]
- A4V00_14120: putrescine aminotransferase [K11070]
- A4V00_14115: ABC transporter permease [K11071]
- A4V00_14110: spermidine/putrescine ABC transporter ATP-binding protein [K11072; EC 7.6.2.11]
- A4V00_02270: ABC transporter ATP-binding protein [K10112; EC 7.5.2.-]
- A4V00_14020: maltose ABC transporter substrate-binding protein [K15770]
- A4V00_00400: hypothetical protein [K10117]
- A4V00_00270: hypothetical protein [K17318]
- A4V00_00325: hypothetical protein [K17318]
- A4V00_00905: hypothetical protein [K17318]
- A4V00_00940: hypothetical protein [K17318]
- A4V00_00960: hypothetical protein [K17318]
- A4V00_01220: hypothetical protein [K17318]
- A4V00_01470: hypothetical protein [K17318]
- A4V00_03885: hypothetical protein [K17318]
- A4V00_16860: hypothetical protein [K17318]
- A4V00_16440: hypothetical protein [K17318]
- A4V00_12265: hypothetical protein [K17318]
- A4V00_12330: hypothetical protein [K17318]
- A4V00_12555: hypothetical protein [K17318]
- A4V00_12820: hypothetical protein [K17318]
- A4V00_17640: hypothetical protein [K17318]
- A4V00_18540: hypothetical protein [K17318]
- A4V00_16110: hypothetical protein [K17318]
- A4V00_16380: hypothetical protein [K17318]
- A4V00_03540: hypothetical protein [K17318]
- A4V00_00280: sugar ABC transporter permease [K17319]
- A4V00_00315: sugar ABC transporter permease [K17319]
- A4V00_00915: sugar ABC transporter permease [K17319]
- A4V00_00930: hypothetical protein [K17319]
- A4V00_00970: hypothetical protein [K17319]
- A4V00_01215: hypothetical protein [K17319]
- A4V00_03550: sugar ABC transporter permease [K17319]
- A4V00_03875: sugar ABC transporter permease [K17319]
- A4V00_16385: sugar ABC transporter permease [K17319]
- A4V00_16445: protein lplB [K17319]
- A4V00_16850: protein lplB [K17319]
- A4V00_12270: sugar ABC transporter permease [K17319]
- A4V00_12320: protein lplB [K17319]
- A4V00_12560: sugar ABC transporter permease [K17319]
- A4V00_12810: sugar ABC transporter permease [K17319]
- A4V00_17625: sugar ABC transporter permease [K17319]
- A4V00_18550: sugar ABC transporter permease [K17319]
- A4V00_16115: sugar ABC transporter permease [K17319]
- A4V00_00275: hypothetical protein [K17320]
- A4V00_00320: sugar ABC transporter permease [K17320]
- A4V00_00925: hypothetical protein [K17320]
- A4V00_00965: ABC transporter permease [K17320]
- A4V00_01210: ABC transporter permease [K17320]
- A4V00_03545: sugar ABC transporter permease [K17320]
- A4V00_03880: sugar ABC transporter permease [K17320]
- A4V00_16390: sugar ABC transporter permease [K17320]
- A4V00_16450: ABC transporter permease [K17320]
- A4V00_16855: ABC transporter permease [K17320]
- A4V00_12275: sugar ABC transporter permease [K17320]
- A4V00_12325: sugar ABC transporter permease [K17320]
- A4V00_12565: sugar ABC transporter permease [K17320]
- A4V00_12815: sugar ABC transporter permease [K17320]
- A4V00_17630: sugar ABC transporter permease [K17320]
- A4V00_16120: sugar ABC transporter permease [K17320]
- A4V00_00910: sugar ABC transporter permease [K17320]
- A4V00_18545: sugar ABC transporter permease [K17320]
- A4V00_15245: LacI family transcriptional regulator [K10439]
- A4V00_15255: ribose ABC transporter permease [K10440]
- A4V00_15250: ABC transporter [K10441; EC 7.5.2.7]
- A4V00_15880: phosphate ABC transporter phosphate-binding protein [K02040]
- A4V00_15885: phosphate ABC transporter permease subunit PstC [K02037]
- A4V00_15890: phosphate ABC transporter, permease protein PstA [K02038]
- A4V00_15895: phosphate ABC transporter ATP-binding protein [K02036; EC 7.3.2.1]
- A4V00_14395: hypothetical protein [K23059]
- A4V00_14400: arginine ABC transporter permease [K17077]
- A4V00_14405: peptide ABC transporter ATP-binding protein [K23060; EC 7.4.2.1]
- A4V00_06010: hypothetical protein [K15580]
- A4V00_06005: peptide ABC transporter permease [K15581]
- A4V00_06000: peptide ABC transporter permease [K15582]
- A4V00_05995: peptide ABC transporter ATP-binding protein [K15583]
- A4V00_05990: ABC transporter ATP-binding protein [K10823]
- A4V00_07700: iron ABC transporter permease [K25286]
- A4V00_07705: iron ABC transporter [K23186]
- A4V00_07710: iron ABC transporter [K23187]
- A4V00_01060: biotin transporter BioY [K03523]
- A4V00_10845: transporter [K16785]
- A4V00_10815: energy-coupling factor transporter ATPase [K16786; EC 7.-.-.-]
- A4V00_10840: energy-coupling factor transporter ATPase [K16787; EC 7.-.-.-]
- A4V00_05160: ABC transporter permease [K19310]
- A4V00_05170: ABC transporter permease [K19310]
- A4V00_05155: ABC transporter permease [K19310]
- A4V00_05165: bacitracin ABC transporter ATP-binding protein [K19309]
- A4V00_18340: ABC transporter permease [K20460]
- A4V00_18345: ABC transporter permease [K20461]
- A4V00_18335: ABC transporter ATP-binding protein [K20459]
- A4V00_13655: bacteriocin ABC transporter permease [K20491]
- A4V00_13660: hypothetical protein [K20492]
- A4V00_13650: lantibiotic ABC transporter ATP-binding protein [K20490]
- A4V00_13550: ABC transporter permease [K19084]
- A4V00_13555: bacteriocin ABC transporter ATP-binding protein [K19083]
- A4V00_15995: hypothetical protein [K09811]
- A4V00_14885: hypothetical protein [K09812]
- A4V00_16000: cell division ATP-binding protein FtsE [K09812]
- A4V00_01590: hypothetical protein [K16919]
- A4V00_01595: ABC transporter [K16921]
- A4V00_07655: multidrug ABC transporter permease [K14698; EC 7.-.-.-]
- A4V00_11175: ABC transporter ATP-binding protein [K14698; EC 7.-.-.-]
- A4V00_11170: ABC transporter ATP-binding protein [K14699; EC 7.-.-.-]
- A4V00_03995: hypothetical protein [K18889]
- A4V00_09730: ABC transporter ATP-binding protein [K18889]
- A4V00_03990: ABC transporter ATP-binding protein [K18890]
- A4V00_09725: multidrug ABC transporter ATP-binding protein [K18890]
- A4V00_18705: hypothetical protein [K18104; EC 7.6.2.2]
- A4V00_18710: hypothetical protein [K18104; EC 7.6.2.2]
- A4V00_06710: ABC transporter [K18887]
- A4V00_11090: ABC transporter [K18887]
- A4V00_19005: ATP-binding protein [K18887]
- A4V00_06705: ABC transporter [K18888]
- A4V00_19010: sugar ABC transporter ATP-binding protein [K18888]
- A4V00_11095: ABC transporter [K18888]
